Gluconeogenesis in Halalkalicoccus jeotgali B3

Class: Carbohydrate biosynthesis. Proteins placed by automatic annotation (unreviewed entries).

Member: fructose-bisphosphatase (EC 3.1.3.11). Genes: fbp (C497_11203, D8J5H6)
  beta-D-fructose 1,6-bisphosphate + H2O = beta-D-fructose 6-phosphate + phosphate [RHEA:11064]
Member: pyruvate, water dikinase (EC 2.7.9.2). Genes: C497_08324 (D8J7I5)
  pyruvate + ATP + H2O = phosphoenolpyruvate + AMP + phosphate + 2 H(+) [RHEA:11364]
Member: glucose-6-phosphate isomerase (EC 5.3.1.9). Genes: pgi (C497_02967, D8J8X6)
  alpha-D-glucose 6-phosphate = beta-D-fructose 6-phosphate [RHEA:11816]
Member: triose-phosphate isomerase (EC 5.3.1.1). Genes: tpiA (C497_05812, D8J2A9)
  D-glyceraldehyde 3-phosphate = dihydroxyacetone phosphate [RHEA:18585]
Member: phosphoenolpyruvate carboxykinase (ATP) (EC 4.1.1.49). Genes: C497_13725 (D8J367)
  oxaloacetate + ATP = phosphoenolpyruvate + ADP + CO2 [RHEA:18617]
